Organism: Notoacmeibacter ruber. Proteins placed by automatic annotation (unreviewed entries).

Member: L-erythrulose-1-phosphate isomerase (EC 5.3.1.33). Genes: tpiA (D8780_06810, A0A3L7JC07)
  L-erythrulose 1-phosphate = D-erythrulose 4-phosphate [RHEA:49588]

Pathway: erythritol degradation (carbohydrate metabolism) in Notoacmeibacter ruber.
